# O-Antigen repeat unit biosynthesis - Gleimia hominis
KEGG pathway ghm00542
Organism: Gleimia hominis (Prokaryotes > Bacteria > Actinomycetota > Gleimia)
Genes are placed on KEGG's reference pathway by orthology. The organism may not use every step.
Class: Metabolism > Glycan biosynthesis and metabolism

## Genes
* CJ187_001810: MraY family glycosyltransferase [K02851; EC 2.7.8.33, 2.7.8.35]
